A KEGG organism pathway
Organism: Neomicrococcus aestuarii (Prokaryotes > Bacteria > Actinomycetota > Neomicrococcus)
Derived from the reference map by orthology, which does not show that the pathway is active here.

Reaction sequence 1
Step 1: 5-Phospho-alpha-D-ribose 1-diphosphate + L-Glutamine => 5-Phosphoribosylamine. 5-Phosphoribosylamine + Diphosphate + L-Glutamate <=> L-Glutamine + 5-Phospho-alpha-D-ribose 1-diphosphate + H2O (R01072, EC 2.4.2.14). Catalysed by amidophosphoribosyltransferase: BHE16_10615.
Step 2: 5-Phosphoribosylamine => 5'-Phosphoribosylglycinamide. ATP + 5-Phosphoribosylamine + Glycine <=> ADP + Orthophosphate + 5'-Phosphoribosylglycinamide (R04144, EC 6.3.4.13). Catalysed by phosphoribosylamine---glycine ligase: BHE16_10635.
Step 3: 5'-Phosphoribosylglycinamide => 5'-Phosphoribosyl-N-formylglycinamide. 10-Formyltetrahydrofolate + 5'-Phosphoribosylglycinamide <=> Tetrahydrofolate + 5'-Phosphoribosyl-N-formylglycinamide (R04325, EC 2.1.2.2). Catalysed by phosphoribosylglycinamide formyltransferase 1: BHE16_05575.
Step 4: 5'-Phosphoribosyl-N-formylglycinamide => 2-(Formamido)-N1-(5'-phosphoribosyl)acetamidine. ATP + 5'-Phosphoribosyl-N-formylglycinamide + L-Glutamine + H2O <=> ADP + Orthophosphate + 2-(Formamido)-N1-(5'-phosphoribosyl)acetamidine + L-Glutamate (R04463, EC 6.3.5.3). Catalysed by phosphoribosylformylglycinamidine synthase subunit PurS: BHE16_06745; phosphoribosylformylglycinamidine synthase subunit PurQ / glutaminase: BHE16_06750; phosphoribosylformylglycinamidine synthase subunit PurL: BHE16_06755.
Step 5: 2-(Formamido)-N1-(5'-phosphoribosyl)acetamidine => Aminoimidazole ribotide. ATP + 2-(Formamido)-N1-(5'-phosphoribosyl)acetamidine <=> ADP + Orthophosphate + Aminoimidazole ribotide (R04208, EC 6.3.3.1). Catalysed by phosphoribosylformylglycinamidine cyclo-ligase: BHE16_10610.
Step 6: Aminoimidazole ribotide => 5-Carboxyamino-1-(5-phospho-D-ribosyl)imidazole. ATP + Aminoimidazole ribotide + HCO3- <=> ADP + Orthophosphate + 5-Carboxyamino-1-(5-phospho-D-ribosyl)imidazole (R07404, EC 6.3.4.18). Catalysed by 5-(carboxyamino)imidazole ribonucleotide synthase: BHE16_05135.
Step 7: 5-Carboxyamino-1-(5-phospho-D-ribosyl)imidazole <=> 1-(5-Phospho-D-ribosyl)-5-amino-4-imidazolecarboxylate (R07405, EC 5.4.99.18). Catalysed by 5-(carboxyamino)imidazole ribonucleotide mutase: BHE16_05140.
Step 8: 1-(5-Phospho-D-ribosyl)-5-amino-4-imidazolecarboxylate <=> 1-(5'-Phosphoribosyl)-5-amino-4-(N-succinocarboxamide)-imidazole. ATP + 1-(5-Phospho-D-ribosyl)-5-amino-4-imidazolecarboxylate + L-Aspartate <=> ADP + Orthophosphate + 1-(5'-Phosphoribosyl)-5-amino-4-(N-succinocarboxamide)-imidazole (R04591, EC 6.3.2.6). Catalysed by phosphoribosylaminoimidazole-succinocarboxamide synthase: BHE16_10640.
Step 9: 1-(5'-Phosphoribosyl)-5-amino-4-(N-succinocarboxamide)-imidazole <=> 1-(5'-Phosphoribosyl)-5-amino-4-imidazolecarboxamide. 1-(5'-Phosphoribosyl)-5-amino-4-(N-succinocarboxamide)-imidazole <=> Fumarate + 1-(5'-Phosphoribosyl)-5-amino-4-imidazolecarboxamide (R04559, EC 4.3.2.2). Catalysed by adenylosuccinate lyase: BHE16_09000.
Step 10: 1-(5'-Phosphoribosyl)-5-amino-4-imidazolecarboxamide => 1-(5'-Phosphoribosyl)-5-formamido-4-imidazolecarboxamide. 10-Formyltetrahydrofolate + 1-(5'-Phosphoribosyl)-5-amino-4-imidazolecarboxamide <=> Tetrahydrofolate + 1-(5'-Phosphoribosyl)-5-formamido-4-imidazolecarboxamide (R04560, EC 2.1.2.3). Catalysed by phosphoribosylaminoimidazolecarboxamide formyltransferase / IMP cyclohydrolase: BHE16_05555.
Step 11: 1-(5'-Phosphoribosyl)-5-formamido-4-imidazolecarboxamide <=> IMP. IMP + H2O <=> 1-(5'-Phosphoribosyl)-5-formamido-4-imidazolecarboxamide (R01127, EC 3.5.4.10). Catalysed by phosphoribosylaminoimidazolecarboxamide formyltransferase / IMP cyclohydrolase: BHE16_05555.

Reaction sequence 2
Step 1: IMP => Xanthosine 5'-phosphate. IMP + NAD+ + H2O <=> Xanthosine 5'-phosphate + NADH + H+ (R01130, EC 1.1.1.205). Catalysed by IMP dehydrogenase: BHE16_11705, BHE16_11715.
Step 2: Xanthosine 5'-phosphate => GMP. ATP + Xanthosine 5'-phosphate + Ammonia <=> AMP + Diphosphate + GMP (R01230, EC 6.3.5.2). Catalysed by GMP synthase (glutamine-hydrolysing): BHE16_06465, BHE16_11735. Alternatively: ATP + Xanthosine 5'-phosphate + L-Glutamine + H2O <=> AMP + Diphosphate + GMP + L-Glutamate (R01231, EC 6.3.5.2). Catalysed by GMP synthase (glutamine-hydrolysing): BHE16_06465, BHE16_11735.
Step 3: GMP <=> GDP. ATP + GMP <=> ADP + GDP (R00332, EC 2.7.4.8). Catalysed by guanylate kinase: BHE16_02435.
Step 4: GDP <=> GTP. ATP + GDP <=> ADP + GTP (R00330, EC 2.7.4.6). Catalysed by nucleoside-diphosphate kinase: BHE16_02075.

Reaction sequence 3
Step 1: IMP => N6-(1,2-Dicarboxyethyl)-AMP. GTP + IMP + L-Aspartate <=> GDP + Orthophosphate + N6-(1,2-Dicarboxyethyl)-AMP (R01135, EC 6.3.4.4). Catalysed by adenylosuccinate synthase: BHE16_06965.
Step 2: N6-(1,2-Dicarboxyethyl)-AMP => AMP. N6-(1,2-Dicarboxyethyl)-AMP <=> Fumarate + AMP (R01083, EC 4.3.2.2). Catalysed by adenylosuccinate lyase: BHE16_09000.
Step 3: AMP <=> ADP. ATP + AMP <=> 2 ADP (R00127, EC 2.7.4.3). Catalysed by adenylate kinase: BHE16_11540.
Step 4: ADP <=> ATP. ATP + NDP <=> ADP + Nucleoside triphosphate (R00331, EC 2.7.4.6). Catalysed by nucleoside-diphosphate kinase: BHE16_02075.

Reaction sequence 4
Step 1: ADP => dADP. dADP + Thioredoxin disulfide + H2O <=> Thioredoxin + ADP (R02017, EC 1.17.4.1). Catalysed by ribonucleoside-diphosphate reductase alpha chain: BHE16_02145; ribonucleoside-diphosphate reductase beta chain: BHE16_02150.
Step 2: dADP <=> dATP. ATP + dADP <=> ADP + dATP (R01137, EC 2.7.4.6). Catalysed by nucleoside-diphosphate kinase: BHE16_02075.
Step 3: New starting compound: GDP => dGDP. dGDP + Thioredoxin disulfide + H2O <=> GDP + Thioredoxin (R02019, EC 1.17.4.1). Catalysed by ribonucleoside-diphosphate reductase alpha chain: BHE16_02145; ribonucleoside-diphosphate reductase beta chain: BHE16_02150.
Step 4: dGDP <=> dGTP. ATP + dGDP <=> ADP + dGTP (R01857, EC 2.7.4.6). Catalysed by nucleoside-diphosphate kinase: BHE16_02075.
Step 5: New starting compound: CDP => dCDP. dCDP + Thioredoxin disulfide + H2O <=> Thioredoxin + CDP (R02024, EC 1.17.4.1). Catalysed by ribonucleoside-diphosphate reductase alpha chain: BHE16_02145; ribonucleoside-diphosphate reductase beta chain: BHE16_02150.
Step 6: dCDP => dCTP. ATP + dCDP <=> ADP + dCTP (R02326, EC 2.7.4.6). Catalysed by nucleoside-diphosphate kinase: BHE16_02075.
Step 7: New starting compound: UDP => dUDP. dUDP + Thioredoxin disulfide + H2O <=> Thioredoxin + UDP (R02018, EC 1.17.4.1). Catalysed by ribonucleoside-diphosphate reductase alpha chain: BHE16_02145; ribonucleoside-diphosphate reductase beta chain: BHE16_02150.
Step 8: dUDP => dUTP. ATP + dUDP <=> ADP + dUTP (R02331, EC 2.7.4.6). Catalysed by nucleoside-diphosphate kinase: BHE16_02075.

Reaction sequence 5 (genes listed for only part of it)
Step 1: AMP => IMP. Reaction R00181. No gene is listed for this step.
Step 2: IMP => Inosine. IMP + H2O <=> Inosine + Orthophosphate (R01126, EC 3.1.3.5). Catalysed by 5'-nucleotidase: BHE16_06235.
Step 3: From the substrate of step 1: AMP => Adenosine. AMP + H2O <=> Adenosine + Orthophosphate (R00183, EC 3.1.3.5). Catalysed by 5'-nucleotidase: BHE16_06235.
Step 4: Adenosine => Inosine. Adenosine + H2O <=> Inosine + Ammonia (R01560, EC 3.5.4.4). Catalysed by adenosine deaminase: BHE16_05375; purine-nucleoside/S-methyl-5'-thioadenosine phosphorylase / adenosine deaminase: BHE16_00420.
Step 5: Inosine <=> Hypoxanthine. Inosine + Orthophosphate <=> Hypoxanthine + alpha-D-Ribose 1-phosphate (R01863, EC 2.4.2.1). Catalysed by purine-nucleoside phosphorylase: BHE16_04815; purine-nucleoside/S-methyl-5'-thioadenosine phosphorylase / adenosine deaminase: BHE16_00420.
Step 6: Hypoxanthine => Xanthine. Reaction R01768 or R01769. No gene is listed for this step.
Step 7: Xanthine => Urate. Reaction R02103 or R02107. No gene is listed for this step.

Reaction sequence 6 (genes listed for only part of it)
Step 1: GMP => Guanosine. GMP + H2O <=> Guanosine + Orthophosphate (R01227, EC 3.1.3.5). Catalysed by 5'-nucleotidase: BHE16_06235.
Step 2: Guanosine <=> Guanine. Guanosine + Orthophosphate <=> Guanine + alpha-D-Ribose 1-phosphate (R02147, EC 2.4.2.1). Catalysed by purine-nucleoside phosphorylase: BHE16_04815; purine-nucleoside/S-methyl-5'-thioadenosine phosphorylase / adenosine deaminase: BHE16_00420.
Step 3: Guanine => Xanthine. Reaction R01676. No gene is listed for this step.
Step 4: Xanthine => Urate. Reaction R02103 or R02107. No gene is listed for this step.

Further reactions
  D-Ribose 5-phosphate => 5-Phospho-alpha-D-ribose 1-diphosphate. ATP + D-Ribose 5-phosphate <=> AMP + 5-Phospho-alpha-D-ribose 1-diphosphate (R01049, EC 2.7.6.1). Catalysed by ribose-phosphate pyrophosphokinase: BHE16_04985.
  1-(5'-Phosphoribosyl)-5-amino-4-imidazolecarboxamide <=> 5-Amino-4-imidazolecarboxyamide. 1-(5'-Phosphoribosyl)-5-amino-4-imidazolecarboxamide + Diphosphate <=> 5-Amino-4-imidazolecarboxyamide + 5-Phospho-alpha-D-ribose 1-diphosphate (R04378, EC 2.4.2.7). Catalysed by adenine phosphoribosyltransferase: BHE16_03750.
  Hypoxanthine => IMP. IMP + Diphosphate <=> Hypoxanthine + 5-Phospho-alpha-D-ribose 1-diphosphate (R01132, EC 2.4.2.8). Catalysed by hypoxanthine phosphoribosyltransferase: BHE16_07805.
  Adenine <=> Deoxyadenosine. Deoxyadenosine + Orthophosphate <=> Adenine + 2-Deoxy-D-ribose 1-phosphate (R02557, EC 2.4.2.1). Catalysed by purine-nucleoside phosphorylase: BHE16_04815.
  dAMP <=> dADP. ATP + dAMP <=> ADP + dADP (R01547, EC 2.7.4.3). Catalysed by adenylate kinase: BHE16_11540.
  dAMP <=> Deoxyadenosine. dAMP + H2O <=> Deoxyadenosine + Orthophosphate (R02088, EC 3.1.3.5). Catalysed by 5'-nucleotidase: BHE16_06235.
  Deoxyadenosine => Deoxyinosine. Deoxyadenosine + H2O <=> Deoxyinosine + Ammonia (R02556, EC 3.5.4.4). Catalysed by adenosine deaminase: BHE16_05375.
  Deoxyinosine <=> Hypoxanthine. Deoxyinosine + Orthophosphate <=> Hypoxanthine + 2-Deoxy-D-ribose 1-phosphate (R02748, EC 2.4.2.1). Catalysed by purine-nucleoside phosphorylase: BHE16_04815.
  AMP <=> Adenine. AMP + Diphosphate <=> Adenine + 5-Phospho-alpha-D-ribose 1-diphosphate (R00190, EC 2.4.2.7). Catalysed by adenine phosphoribosyltransferase: BHE16_03750.
  Adenosine <=> Adenine. Adenosine + Orthophosphate <=> Adenine + alpha-D-Ribose 1-phosphate (R01561, EC 2.4.2.1). Catalysed by purine-nucleoside phosphorylase: BHE16_04815; purine-nucleoside/S-methyl-5'-thioadenosine phosphorylase / adenosine deaminase: BHE16_00420.
  Xanthine => Xanthosine 5'-phosphate. Xanthosine 5'-phosphate + Diphosphate <=> Xanthine + 5-Phospho-alpha-D-ribose 1-diphosphate (R02142, EC 2.4.2.8). Catalysed by hypoxanthine phosphoribosyltransferase: BHE16_07805.
  Xanthosine 5'-phosphate => Xanthosine. Xanthosine 5'-phosphate + H2O <=> Xanthosine + Orthophosphate (R02719, EC 3.1.3.5). Catalysed by 5'-nucleotidase: BHE16_06235.
  Xanthosine <=> Xanthine. Xanthosine + Orthophosphate <=> Xanthine + alpha-D-Ribose 1-phosphate (R02297, EC 2.4.2.1). Catalysed by purine-nucleoside phosphorylase: BHE16_04815.
  ADP => P1,P4-Bis(5'-adenosyl)tetraphosphate. ADP + ATP <=> Orthophosphate + P1,P4-Bis(5'-adenosyl)tetraphosphate (R00126, EC 2.7.7.53). Catalysed by ATP adenylyltransferase: BHE16_02225.
  ATP => 3',5'-Cyclic AMP. ATP <=> 3',5'-Cyclic AMP + Diphosphate (R00089, EC 4.6.1.1). Catalysed by adenylate cyclase: BHE16_04715.
  GMP => IMP. IMP + Ammonia + NADP+ <=> GMP + NADPH + H+ (R01134, EC 1.7.1.7). Catalysed by GMP reductase: BHE16_09350.
  Guanine => GMP. GMP + Diphosphate <=> Guanine + 5-Phospho-alpha-D-ribose 1-diphosphate (R01229, EC 2.4.2.8). Catalysed by hypoxanthine phosphoribosyltransferase: BHE16_07805.
  dGTP => dGMP. dGTP + H2O <=> dGMP + Diphosphate (R01855, EC 3.6.1.-). Catalysed by XTP/dITP diphosphohydrolase: BHE16_01330.
  dGMP <=> Deoxyguanosine. dGMP + H2O <=> Deoxyguanosine + Orthophosphate (R01968, EC 3.1.3.5). Catalysed by 5'-nucleotidase: BHE16_06235.
  dGMP <=> dGDP. ATP + dGMP <=> ADP + dGDP (R02090, EC 2.7.4.8). Catalysed by guanylate kinase: BHE16_02435.
  N6-Succino-2-amino-2'-deoxyadenylate => dZMP. N6-Succino-2-amino-2'-deoxyadenylate <=> dZMP + Fumarate (R12851, EC 4.3.2.2). Catalysed by adenylosuccinate lyase: BHE16_09000.
  dZMP => dZDP. dZMP + ATP <=> dZDP + ADP (R12852, EC 2.7.4.8). Catalysed by guanylate kinase: BHE16_02435.
  dZDP => dZTP. dZDP + ATP <=> dZTP + ADP (R12853, EC 2.7.4.6). Catalysed by nucleoside-diphosphate kinase: BHE16_02075.
  Deoxyguanosine <=> Guanine. Deoxyguanosine + Orthophosphate <=> Guanine + 2-Deoxy-D-ribose 1-phosphate (R01969, EC 2.4.2.1). Catalysed by purine-nucleoside phosphorylase: BHE16_04815.
  dGTP => Deoxyguanosine. dGTP + H2O <=> Deoxyguanosine + Triphosphate (R01856, EC 3.1.5.1). Catalysed by dGTPase: BHE16_04510.
  GTP => Guanosine 3'-diphosphate 5'-triphosphate. ATP + GTP <=> AMP + Guanosine 3'-diphosphate 5'-triphosphate (R00429, EC 2.7.6.5). Catalysed by GTP diphosphokinase / guanosine-3',5'-bis(diphosphate) 3'-diphosphatase: BHE16_02295.
  Guanosine 3'-diphosphate 5'-triphosphate <=> Guanosine 3',5'-bis(diphosphate). Guanosine 3'-diphosphate 5'-triphosphate + H2O <=> Guanosine 3',5'-bis(diphosphate) + Orthophosphate (R03409, EC 3.6.1.11, 3.6.1.40). Catalysed by exopolyphosphatase / guanosine-5'-triphosphate,3'-diphosphate pyrophosphatase: BHE16_05350, BHE16_10780.
  Guanosine 3',5'-bis(diphosphate) <=> GDP. Guanosine 3',5'-bis(diphosphate) + H2O <=> GDP + Diphosphate (R00336, EC 3.1.7.2). Catalysed by GTP diphosphokinase / guanosine-3',5'-bis(diphosphate) 3'-diphosphatase: BHE16_02295.
  GTP => 3',5'-Cyclic GMP. GTP <=> 3',5'-Cyclic GMP + Diphosphate (R00434, EC 4.6.1.1). Catalysed by adenylate cyclase: BHE16_04715.
  IDP <=> ITP. ATP + IDP <=> ADP + ITP (R00722, EC 2.7.4.6). Catalysed by nucleoside-diphosphate kinase: BHE16_02075.
  ITP => IMP. ITP + H2O <=> IMP + Diphosphate (R00720, EC 3.6.1.66). Catalysed by XTP/dITP diphosphohydrolase: BHE16_01330.
  alpha-D-Ribose 1-phosphate <=> D-Ribose 5-phosphate (R01057, EC 5.4.2.2). Catalysed by phosphoglucomutase: BHE16_07915.
  XTP => Xanthosine 5'-phosphate. XTP + H2O <=> Xanthosine 5'-phosphate + Diphosphate (R02720, EC 3.6.1.66). Catalysed by XTP/dITP diphosphohydrolase: BHE16_01330.
  dIDP <=> dITP. ATP + dIDP <=> ADP + dITP (R03530, EC 2.7.4.6). Catalysed by nucleoside-diphosphate kinase: BHE16_02075.
  dITP => 2'-Deoxyinosine 5'-phosphate. dITP + H2O <=> 2'-Deoxyinosine 5'-phosphate + Diphosphate (R03531, EC 3.6.1.66). Catalysed by XTP/dITP diphosphohydrolase: BHE16_01330.
  Adenylyl sulfate => P1,P4-Bis(5'-adenosyl)tetraphosphate. Adenylyl sulfate + ATP <=> Sulfate + P1,P4-Bis(5'-adenosyl)tetraphosphate (R01618, EC 2.7.7.53). Catalysed by ATP adenylyltransferase: BHE16_02225.

Name of this pathway: Purine metabolism - Neomicrococcus aestuarii
KEGG pathway nae00230
Class: Metabolism > Nucleotide metabolism

Modules complete in this genome
  De novo purine biosynthesis, PRPP + glutamine => IMP (M00048)
  Adenine ribonucleotide biosynthesis, IMP => ADP,ATP (M00049)
  Guanine ribonucleotide biosynthesis, IMP => GDP,GTP (M00050)
  Deoxyribonucleotide biosynthesis, ADP/GDP/CDP/UDP => dATP/dGTP/dCTP/dUTP (M00053)
  PRPP biosynthesis, ribose-5P => PRPP (M00005)
